Pathway: Starch and sucrose metabolism - Pseudanabaena galeata
KEGG pathway pgx00500
Organism: Pseudanabaena galeata (Prokaryotes > Bacteria > Cyanobacteriota > Pseudanabaena)
Derived from the reference map by orthology, which does not show that the pathway is active here.
Only part of this genome's gene assignments is listed here.
Class: Metabolism > Carbohydrate metabolism

Glycogen biosynthesis, glucose-1P => glycogen/starch (module M00854, complete in this genome)
Step 1: D-Glucose 1-phosphate => UDP-glucose. Reaction R00289.
Step 2: UDP-glucose => Amylose. Reaction R00292.
Step 3: From the substrate of step 1: D-Glucose 1-phosphate => ADP-glucose. ATP + D-Glucose 1-phosphate <=> Diphosphate + ADP-glucose (R00948, EC 2.7.7.27). Catalysed by glucose-1-phosphate adenylyltransferase: OA858_18065.
Step 4: ADP-glucose => Amylose. ADP-glucose + Amylose <=> ADP + Amylose (R02421, EC 2.4.1.21). Catalysed by starch synthase: glgA (OA858_00755).
Step 5: Amylose <=> Starch (R02110, EC 2.4.1.18). Catalysed by 1,4-alpha-glucan branching enzyme: glgB (OA858_20825).

Further reactions
  Starch => D-Glucose 1-phosphate. Starch + Orthophosphate <=> Amylose + D-Glucose 1-phosphate (R02111, EC 2.4.1.1). Catalysed by glycogen phosphorylase: OA858_07525; 4-alpha-glucanotransferase: malQ (OA858_09470).
  D-Glucose => D-Glucose 6-phosphate. ATP + D-Glucose <=> ADP + D-Glucose 6-phosphate (R00299, EC 2.7.1.2). Catalysed by glucokinase: OA858_14530.
  Cellobiose => D-Glucose. Cellobiose + H2O <=> 2 D-Glucose (R00306, EC 3.2.1.21). Catalysed by beta-glucosidase: OA858_07060.
  Cellodextrin => Cellobiose + D-Glucose. Cellodextrin + (n-2) H2O <=> (n-2) D-Glucose + Cellobiose (R02887, EC 3.2.1.21). Catalysed by beta-glucosidase: OA858_07060.
  Maltose => D-Glucose + Amylose. Amylose + n D-Glucose <=> n Maltose (R05196, EC 2.4.1.25). Catalysed by 4-alpha-glucanotransferase: malQ.
  UDP-glucose => Sucrose 6'-phosphate. UDP-glucose + D-Fructose 6-phosphate <=> UDP + Sucrose 6'-phosphate (R00766, EC 2.4.1.14). Catalysed by sucrose-phosphate synthase: OA858_05150.
  Sucrose => D-Fructose + Amylose. Sucrose + Amylose <=> D-Fructose + Amylose (R01823, EC 2.4.1.4). Catalysed by amylosucrase: OA858_05140.
  beta-D-Glucoside => D-Glucose. beta-D-Glucoside + H2O <=> D-Glucose + ROH (R03527, EC 3.2.1.21). Catalysed by beta-glucosidase: OA858_07060.

Modules complete in this genome
  Glycogen biosynthesis, glucose-1P => glycogen/starch (M00854)
